MapMan bin: RNA processing > organelle machinery > pre-mRNA splicing > mitochondrial RNA splicing > group-II intron splicing > splicing factor (MISF74)
Species: Erigeron canadensis
Database: MapMan bin assignment (PLAZA 5.0)
Identifier: 16.11.4.2.1.12
Parent bin: RNA processing > organelle machinery > pre-mRNA splicing > mitochondrial RNA splicing > group-II intron splicing

Genes assigned to this bin (1):
- ECA233G3883
